Selenocompound metabolism - Sphaerotilus sulfidivorans
KEGG pathway snn00450
Organism: Sphaerotilus sulfidivorans (Prokaryotes > Bacteria > Betaproteobacteria > Sphaerotilus)
Derived from the reference map by orthology, which does not show that the pathway is active here.
Class: Metabolism > Metabolism of other amino acids

Reactions
* Hydrogen selenide => Selenophosphoric acid. ATP + Hydrogen selenide + H2O <=> AMP + Selenophosphoric acid + Orthophosphate (R03595, EC 2.7.9.3). Catalysed by selenide, water dikinase: selD (EWH46_19505).
* Selenate => Adenylyl selenate. ATP + Selenate <=> Diphosphate + Adenylyl selenate (R04929, EC 2.7.7.4). Catalysed by sulfate adenylyltransferase subunit 1: EWH46_05670; sulfate adenylyltransferase subunit 2: cysD (EWH46_05675).
* L-Selenocystathionine => Selenohomocysteine. L-Selenocystathionine + H2O <=> Selenohomocysteine + Ammonia + Pyruvate (R04941, EC 4.4.1.13). Catalysed by cysteine-S-conjugate beta-lyase: EWH46_08150.
* Selenohomocysteine => L-Selenomethionine. Selenohomocysteine + 5-Methyltetrahydropteroyltri-L-glutamate <=> L-Selenomethionine + Tetrahydropteroyltri-L-glutamate (R09365, EC 2.1.1.13). Catalysed by 5-methyltetrahydrofolate--homocysteine methyltransferase: metH (EWH46_04705), EWH46_04710.
* L-Selenomethionine => Selenomethionyl-tRNA(Met). ATP + L-Selenomethionine + tRNA(Met) <=> AMP + Diphosphate + Selenomethionyl-tRNA(Met) (R04773, EC 6.1.1.10). Catalysed by methionyl-tRNA synthetase: EWH46_04310.
* Selenite => Hydrogen selenide. Hydrogen selenide + 3 NADP+ + 3 H2O <=> Selenite + 3 NADPH + 5 H+ (R03596, EC 1.8.1.9). Catalysed by thioredoxin reductase (NADPH): EWH46_05655, trxB (EWH46_13125).
* Methylselenic acid => Methaneselenol. 2 NADPH + 2 H+ + Methylselenic acid <=> 2 NADP+ + 2 H2O + Methaneselenol (R09372, EC 1.8.1.9). Catalysed by thioredoxin reductase (NADPH): EWH46_05655, trxB.
